Organism: Pistacia vera

Inferred computationally, by protein orthology, from the curated rice pathway; names of forms and residue numbers follow that pathway's proteins.

Steps in order:

1. homoserine kinase
homoserine + ATP -> O-phospho-L-homoserine + ADP
Takes place in: plastid stroma
Catalysed by: LOC116118057 [cytosol], homoserine kinase activity (EC 2.7.1.39)
Where:
  homoserine = L-homoserine
Follows, from another pathway: homoserine dehydrogenase
Next: step 2

2. threonine synthase
O-phospho-L-homoserine + H2O -> Pi + L-Thr
Takes place in: cytosol
Catalysed by: Homologues of threonine synthase (LOC_OS01G49890.1), threonine synthase activity (EC 4.2.3.1)
Where:
  L-Thr = L-threonine zwitterion
  Homologues of threonine synthase (LOC_OS01G49890.1) = any of EVM0020882, LOC116109846

Members (3): EVM0020882, LOC116109846, LOC116118057

Pathway: Threonine biosynthesis from homoserine
Plant Reactome R-PVE-1119262; GO: L-threonine biosynthetic process (GO:0009088)

Parent pathway: Amino acid biosynthesis